MapMan bin: Carbohydrate metabolism > sucrose metabolism > biosynthesis > cytosolic fructose-1,6-bisphosphatase
Species: Hordeum vulgare
Database: MapMan bin assignment (PLAZA 5.0)
Identifier: 3.1.2.3
Parent bin: Carbohydrate metabolism > sucrose metabolism > biosynthesis

Genes assigned to this bin (2):
- Horvu_MOREX_1H01G477000
- Horvu_MOREX_3H01G511000
